Pathway: C5-Branched dibasic acid metabolism - Paenibacillus terrae
KEGG pathway pta00660
Organism: Paenibacillus terrae (Prokaryotes > Bacteria > Bacilli > Paenibacillus)
Genes are placed on KEGG's reference pathway by orthology. The organism may not use every step.
Class: Metabolism > Carbohydrate metabolism

## Isoleucine biosynthesis, pyruvate => 2-oxobutanoate (module M00535, partly present)
(1) Pyruvate => (R)-2-Methylmalate. Reaction R07399. No gene is listed for this step.
(2) (R)-2-Methylmalate <=> 2-Methylmaleate. (R)-2-Methylmalate <=> 2-Methylmaleate + H2O (R03896, EC 4.2.1.35). Catalysed by 3-isopropylmalate/(R)-2-methylmalate dehydratase large subunit: HPL003_11240, HPL003_11250, HPL003_23005; 3-isopropylmalate/(R)-2-methylmalate dehydratase small subunit: HPL003_11245, HPL003_23000.
(3) 2-Methylmaleate <=> D-erythro-3-Methylmalate. 2-Methylmaleate + H2O <=> D-erythro-3-Methylmalate (R03898, EC 4.2.1.35). Catalysed by 3-isopropylmalate/(R)-2-methylmalate dehydratase large subunit: HPL003_11240, HPL003_11250, HPL003_23005; 3-isopropylmalate/(R)-2-methylmalate dehydratase small subunit: HPL003_11245, HPL003_23000.
(4) D-erythro-3-Methylmalate <=> 2-Oxobutanoate. 2-Oxobutanoate + CO2 + NADH + H+ <=> D-erythro-3-Methylmalate + NAD+ (R00994, EC 1.1.1.85). Catalysed by 3-isopropylmalate dehydrogenase: HPL003_11235, HPL003_15500.

## Further reactions
* Pyruvate => (S)-2-Acetolactate. (S)-2-Acetolactate + CO2 <=> 2 Pyruvate (R00226, EC 2.2.1.6). Catalysed by acetolactate synthase I/II/III large subunit: HPL003_15480, HPL003_19095; acetolactate synthase I/III small subunit: HPL003_15485.
* (S)-2-Acetolactate => (R)-Acetoin. (S)-2-Acetolactate <=> (R)-Acetoin + CO2 (R02948, EC 4.1.1.5). Catalysed by acetolactate decarboxylase: HPL003_19090.
* Itaconate <=> Itaconyl-CoA. ATP + Itaconate + CoA <=> ADP + Orthophosphate + Itaconyl-CoA (R02404, EC 6.2.1.5). Catalysed by succinyl-CoA synthetase alpha subunit: HPL003_18085; succinyl-CoA synthetase beta subunit: HPL003_18080.
